EMBL GEMs Aminobacterium mobile DSM 12262: Citric Acid Cycle
Organism: Aminobacterium mobile DSM 12262
5 reactions and 8 genes.
The model file names no subsystems; reactions are grouped by the subsystem or pathway that their identifiers have in BiGG, VMH, KEGG or MetaCyc, so a group may be only a fragment of its pathway.

1. Aconitase (ACONT), EC 4.2.1.3
   Citrate <=> Isocitrate  (cytosol)
   Genes: WP_024822686.1 and WP_024822687.1

2. Oxoglutarate dehydrogenase (dihydrolipoamide S-succinyltransferase) (AKGDb), EC 2.3.1.61
   CoA + S Succinyldihydrolipoamide => Succinyl-CoA + Dihydrolipoamide  (cytosol)
   Genes: WP_024821624.1

3. Fumarase (FUM), EC 4.2.1.2
   Fumarate + H2O <=> L-Malate  (cytosol)
   Genes: WP_024821139.1

4. Malate dehydrogenase (MDH), EC 1.1.1.37
   L-Malate + NAD+ <=> H+ + NADH + Oxaloacetate  (cytosol)
   Genes: WP_024821528.1 or WP_024822806.1

5. Ferredoxin oxidoreductase (OOR2)
   2-Oxoglutarate + CoA + Ferredoxin (oxidized form 4:2) => CO2 + H+ + Succinyl-CoA + Ferredoxin (reduced form 4:2)  (cytosol)
   Genes: WP_024821811.1 and WP_024821812.1